A KEGG organism pathway
Organism: Rickettsia monacensis (Prokaryotes > Bacteria > Alphaproteobacteria > Rickettsia)
Derived from the reference map by orthology, which does not show that the pathway is active here.

## Genes
  secY (RMONA_08120): Protein translocase subunit SecY [K03076]
  secE (RMONA_02960): Protein translocase subunit SecE [K03073]
  secG (RMONA_02375): Protein-export membrane protein SecG [K03075]
  secD (RMONA_07030): Protein translocase subunit SecD [K03072]
  secF (RMONA_02855): Protein-export membrane protein SecF [K03074]
  RMONA_07025: preprotein translocase subunit YajC [K03210]
  yidC (RMONA_02465): Membrane protein insertase YidC [K03217]
  secA (RMONA_05595): Protein translocase subunit SecA [K03070; EC 7.4.2.8]
  secB (RMONA_02610): Protein-export protein SecB [K03071]
  ffh (RMONA_03390): Signal recognition particle protein [K03106; EC 3.6.5.4]
  ftsY (RMONA_00500): Signal recognition particle receptor FtsY [K03110]
  tatA (RMONA_03130): Sec-independent protein translocase protein TatA [K03116]
  tatC (RMONA_00935): Sec-independent protein translocase protein TatC [K03118]
  lepB (RMONA_02865): Signal peptidase I [K03100; EC 3.4.21.89]
  lspA (RMONA_05030): Lipoprotein signal peptidase [K03101; EC 3.4.23.36]

This pathway is Protein export - Rickettsia monacensis.
KEGG pathway rmc03060
Class: Genetic Information Processing > Folding, sorting and degradation
